Organism: Gossypium tomentosum. Proteins placed by automatic annotation (unreviewed entries).

Other members. Genes: ES332_D13G136100v1 (A0A5D2HWK4), ES332_D10G063800v1 (A0A5D2J0M1), ES332_D09G252500v1 (A0A5D2JLH1), ES332_D08G061600v1 (A0A5D2JQS4), ES332_D08G062000v1 (A0A5D2JRA4), ES332_D08G095600v1 (A0A5D2JSR7), ES332_D08G259900v1 (A0A5D2JYN4), ES332_D08G260400v1 (A0A5D2JZK6), ES332_D08G260300v1 (A0A5D2K0A6), ES332_D07G238300v1 (A0A5D2KAW6), ES332_D06G263300v1 (A0A5D2KN88), ES332_D06G263400v1 (A0A5D2KNT4), ES332_D05G074900v1 (A0A5D2KSG5), ES332_D02G051900v1 (A0A5D2LTD2), ES332_D02G192700v1 (A0A5D2LZ80), ES332_A13G132300v1 (A0A5D2MJT3), ES332_A10G062700v1 (A0A5D2NLQ3), ES332_A09G250400v1 (A0A5D2P9P9), ES332_A08G059500v1 (A0A5D2PB19), ES332_A08G059900v1 (A0A5D2PC81), ES332_A08G059800v1 (A0A5D2PC89), ES332_A08G245900v1 (A0A5D2PJ84), ES332_A08G245700v1 (A0A5D2PK16), ES332_A07G229400v1 (A0A5D2PVS9), ES332_A06G240100v1 (A0A5D2Q7N1), ES332_A06G240200v1 (A0A5D2Q841), ES332_A05G073200v1 (A0A5D2QC66), ES332_A03G155200v1 (A0A5D2RA97), ES332_A02G038000v1 (A0A5D2RCG5)

Pathway: oxylipin biosynthesis (lipid metabolism) in Gossypium tomentosum.
